Thiamine diphosphate biosynthesis in Paenibacillus antarcticus

Class: Cofactor biosynthesis. Proteins placed by automatic annotation (unreviewed entries).

Sub-pathway: 4-methyl-5-(2-phosphoethyl)-thiazole from 5-(2-hydroxyethyl)-4-methylthiazole
Step 1 of 1: hydroxyethylthiazole kinase (EC 2.7.1.50). Genes: thiM (PBAT_16310, A0A168LT47)
  5-(2-hydroxyethyl)-4-methylthiazole + ATP = 4-methyl-5-(2-phosphooxyethyl)-thiazole + ADP + H(+) [RHEA:24212]

Sub-pathway: thiamine phosphate from 4-amino-2-methyl-5-diphosphomethylpyrimidine and 4-methyl-5-(2-phosphoethyl)-thiazole
Step 1 of 1: thiamine phosphate synthase (EC 2.5.1.3). Genes: thiE (PBAT_16300, A0A162K6N8)
  2-(2-carboxy-4-methylthiazol-5-yl)ethyl phosphate + 4-amino-2-methyl-5-(diphosphooxymethyl)pyrimidine + 2 H(+) = thiamine phosphate + CO2 + diphosphate [RHEA:47848]
  2-[(2R,5Z)-2-carboxy-4-methylthiazol-5(2H)-ylidene]ethyl phosphate + 4-amino-2-methyl-5-(diphosphooxymethyl)pyrimidine + 2 H(+) = thiamine phosphate + CO2 + diphosphate [RHEA:47844]
  4-methyl-5-(2-phosphooxyethyl)-thiazole + 4-amino-2-methyl-5-(diphosphooxymethyl)pyrimidine + H(+) = thiamine phosphate + diphosphate [RHEA:22328]

Not placed at a step:
Member: glycine oxidase (EC 1.4.3.19). Genes: PBAT_08305 (A0A168PT49)
  glycine + O2 + H2O = glyoxylate + H2O2 + NH4(+) [RHEA:11532]
Member: tRNA uracil 4-sulfurtransferase (EC 2.8.1.4). Genes: thiI (PBAT_19295, A0A162KB13)
  [ThiI sulfur-carrier protein]-S-sulfanyl-L-cysteine + a uridine in tRNA + 2 reduced [2Fe-2S]-[ferredoxin] + ATP + H(+) = [ThiI sulfur-carrier protein]-L-cysteine + a 4-thiouridine in tRNA + 2 oxidized [2Fe-2S]-[ferredoxin] + AMP + diphosphate [RHEA:24176]
  [ThiS sulfur-carrier protein]-C-terminal Gly-Gly-AMP + S-sulfanyl-L-cysteinyl-[cysteine desulfurase] + AH2 = [ThiS sulfur-carrier protein]-C-terminal-Gly-aminoethanethioate + L-cysteinyl-[cysteine desulfurase] + A + AMP + 2 H(+) [RHEA:43340]
Member: phosphomethylpyrimidine synthase (EC 4.1.99.17). Genes: thiC (PBAT_12620, A0A168NKK5)
  5-amino-1-(5-phospho-beta-D-ribosyl)imidazole + S-adenosyl-L-methionine = 4-amino-2-methyl-5-(phosphooxymethyl)pyrimidine + CO + 5'-deoxyadenosine + formate + L-methionine + 3 H(+) [RHEA:24840]
Member: thiazole synthase (EC 2.8.1.10). Genes: thiG (PBAT_08295, A0A168PT31)
  [ThiS sulfur-carrier protein]-C-terminal-Gly-aminoethanethioate + 2-iminoacetate + 1-deoxy-D-xylulose 5-phosphate = [ThiS sulfur-carrier protein]-C-terminal Gly-Gly + 2-[(2R,5Z)-2-carboxy-4-methylthiazol-5(2H)-ylidene]ethyl phosphate + 2 H2O + H(+) [RHEA:26297]
